Organism: Capsella grandiflora
Source: CgrandifloraCyc enzyme list, placed on PMN pathways by enzyme name (computationally predicted pathway/genome database)

Reaction steps:
1. gibberellin A12 + 2-oxoglutarate + dioxygen => gibberellin A14 + succinate + CO2 (EC 1.14.11)
   no enzyme is linked to this step in the database
2. gibberellin A14 + dioxygen + 2-oxoglutarate => gibberellin A37 + CO2 + succinate (EC 1.14.11)
   enzyme: (gibberellin-14), 2-oxoglutarate:oxygen oxidoreductase, encoded by Cagra.2248s0018, Cagra.17470s0003, Cagra.1750s0002
3. gibberellin A15 (open lactone form) + 2-oxoglutarate + dioxygen => gibberellin A37 + succinate + CO2 (EC 1.14.11)
   no enzyme is linked to this step in the database
4. gibberellin A37 + 2-oxoglutarate + dioxygen => gibberellin A36 + succinate + CO2 + H2O (EC 1.14.11)
   no enzyme is linked to this step in the database
   follows step 2
5. gibberellin A36 + dioxygen + 2-oxoglutarate + NADP+ => gibberellin A4 + succinate + 2 CO2 + NADPH (EC 1.14.11)
   enzyme: (gibberellin-36), 2-oxoglutarate:oxygen oxidoreductase, encoded by Cagra.2248s0018, Cagra.17470s0003, Cagra.1750s0002

Genes (3): Cagra.2248s0018, Cagra.17470s0003, Cagra.1750s0002

This is the pathway gibberellin biosynthesis II (early C-3 hydroxylation)

Identifier: PWY-5036
Pathway class: Gibberellin biosynthesis
Linked pathways: gibberellin A15 (open lactone form) -> gibberellin biosynthesis I (non C-3, non C-13 hydroxylation); gibberellin A12 -> GA12 biosynthesis
Evidence in the reference record: experimental
References: PMID 2236013

Summary (from the reference record of this pathway):
General information: At the time of this review, 136 fully characterized gibberellins (starting with GA1 [PMID 5638147]) have been identified in more than a hundred vascular plant species, seven bacteria and seven fungi [PMID 11986764]. Of these gibberellins only a few have biological activity. Many of the GAs identified early in the history of the discovery of these hormones are the ones which possess the highest biological activity. These include GA1, GA3, GA4, GA5, GA6 and GA7. GA1 is the most active GA for stem elongation in Zea mays and Pisum sativum, while GA4 is the most active GA in Cucurbitaceae and in Arabidopsis thaliana. GA3 (gibberellic acid), on the other hand, has been identified in more than 40 plants and is the major GA in the fungus Gibberella fujikuroi. GA3 is used commercially to promote seed germination, stem elongation and fruit growth. In Lolium, GA5 and GA6 have been shown to enhance flowering, whilst GA1 and GA4 enhanced stem elongation [PMID 12475622]. Gibberellins are diterpenes which, in higher plants, are synthesized in the plastids from glyceraldehyde-3-phosphate and pyruvate via the isopentenyl diphosphate (IPP). They all have either 19 or 20 carbon units grouped into either four or five ring systems (see C20 skeleton and C19 skeleton, respectively). The fifth ring is a lactone ring. GAs containing a tetracyclic ent-gibberellane structure (C20 skeleton) are called C20-GAs, whereas GAs containing a pentacyclic 20-nor-ent-gibberellane structure (C19 skeleton) are called C19-GAs. C20-GAs do not usually have biological activity but can be metabolized to active C19-GAs (note that not all C19-GAs are bioactive). Gibberellins are believed to be synthesized in young tissues of the shoot and also the developing seed. It is uncertain whether young root tissues also produce gibberellins. There is also some evidence that leaves may be the source of some biosynthesis. Active gibberellins show many physiological effects, each depending on the type of gibberellin present as well as the species of plant. Some of the physiological processes stimulated by gibberellins are: i) stimulation of stem elongation by stimulating cell division and elongation, ii) stimulation of bolting/flowering in response to long days, iii) interruption of seed dormancy in plants requiring stratification or light to induce germination, iv) stimulation of enzyme production (α-amylases) in germinating cereal grains for mobilization of seed reserves, v) induction of maleness in dioecious flowers (sex expression), vi) parthenocarpic (seedless) fruit development, and vii) delay of senescence in leaves and citrus fruits. Certain commercial chemicals which are used to stunt growth do so in part because they block the synthesis of gibberellins. Some of these chemicals are phosphon D, amo-1618, cycocel, ancymidol and paclobutrazol (more inhibitors of GA biosynthesis can be found in ). During active growth, the plant will maintain gibberellin homeostasis by metabolizing most gibberellins by rapid hydroxylation to inactive conjugates. Active gibberellin A3 is degraded much slower which helps to explain the symptoms observed in the disease bakanae caused by the rice pathogen Gibberella fujikuroi. This pathogen produces large amounts of GA3 which it secretes. Inactive conjugates might be stored or translocated via the phloem and xylem before their release (activation) at the proper time and in the proper tissue. This pathway: GA12, the first true gibberellin is synthesized in plastids (see GA12 biosynthesis). It is then further oxidized in the cytosol to a wide range of gibberellins. Depending on the sequence of hydroxylation at the 3β- and 13-positions, parallel pathways branch from GA12 to the C19-GAs, the number and prevalence of these branch pathways varying from species to species. The presence of the early C3-hydroxylation branch pathway, a pathway originating from GA12 and leading to the hydroxylated C19 GA4 via formation of GA14 has been demonstrated in particular in the developing seedlings and endosperm of the pumpkin Cucurbita maxima [PMID 6126862, 9286114]. It was also shown that GA15 could be the subject of C3-hydroxylation, thereby linking the C-3 hydroxylation pathway to the gibberellin biosynthesis I (non C-3, non C-13 hydroxylation). Enzymes: The reactions of this pathway are catalyzed by 2-oxoglutarate-dependent dioxygenases. The first enzyme, gibberellin 3β-hydroxylase catalyzes the hydroxylation of the C-3 carbon of GA12 or GA15. These enzymes generally have broad spectrum of substrates and do not therefore specifically catalyze the early C-3 hydroxylation but also the 3β-hydroxylation reactions of late C-3 hydroxylation pathways. (Note: one pumpkin enzyme encoded by G-9087, however, was shown to specifically catalyze the late C-3 hydroxylation of GA9 to GA4). Gibberellin 20-oxidase, catalyzes the removal of C-20, thereby forming the C19-skeleton in GA4. This enzyme performs the sequential oxidation of C-20 to the alcohol and aldehyde, followed by the removal of the C atom through formation of the 4, 10-lactone ring. The alcohol intermediates (GA15 and GA37) must be in their open lactone form (free alcohol) to be catalyzed by the enzyme. Those gibberellins are however extracted from plants in their closed δ-lactone form (gibberellin A15 (closed lactone form) and gibberellin A37 (closed lactone form)) which is no longer oxidized by GA20-oxidases. Although it is not certain whether this form occurs naturally in planta or is an artifact of the extraction procedure, it is interesting to note that spinach cell-free extracts contain an enzyme able to catalyze the conversion of the δ-lactone form to some free alcohol forms.
